A KEGG organism pathway
Organism: Pistricoccus aurantiacus (Prokaryotes > Bacteria > other Gammaproteobacteria > Pistricoccus)
Derived from the reference map by orthology, which does not show that the pathway is active here.

Reactions
  3-[(3aS,4S,5R,7aS)-5-Hydroxy-7a-methyl-1-oxooctahydro-1H-inden-4-yl]-3-oxopropanoyl-CoA => Acetyl-CoA + (3aS,4S,5R,7aS)-5-Hydroxy-7a-methyl-1-oxooctahydro-1H-indene-4-carboxyl-CoA. 3-[(3aS,4S,5R,7aS)-5-Hydroxy-7a-methyl-1-oxooctahydro-1H-inden-4-yl]-3-oxopropanoyl-CoA + CoA <=> (3aS,4S,5R,7aS)-5-Hydroxy-7a-methyl-1-oxooctahydro-1H-indene-4-carboxyl-CoA + Acetyl-CoA (R13479, EC 2.3.1.16). Catalysed by acetyl-CoA acyltransferase: fadA (FGL86_15685).
  9-Carboxy-6-methyl-3,7-dioxononanoyl-CoA => Acetyl-CoA + 7-Carboxy-4-methyl-5-oxoheptanoyl-CoA. 9-Carboxy-6-methyl-3,7-dioxononanoyl-CoA + CoA <=> 7-Carboxy-4-methyl-5-oxoheptanoyl-CoA + Acetyl-CoA (R13483, EC 2.3.1.16). Catalysed by acetyl-CoA acyltransferase: fadA.
  3,24-Dioxocholest-4-en-26-oyl-CoA => Propanoyl-CoA + 3-Oxochol-4-en-24-oyl-CoA. 3,24-Dioxocholest-4-en-26-oyl-CoA + CoA <=> 3-Oxochol-4-en-24-oyl-CoA + Propanoyl-CoA (R13467, EC 2.3.1.16). Catalysed by acetyl-CoA acyltransferase: fadA.
  3,22-Dioxochol-4-en-24-oyl-CoA => Acetyl-CoA + 3-Oxopregnene-20-carboxyl-CoA. 3,22-Dioxochol-4-en-24-oyl-CoA + CoA <=> 3-Oxopregnene-20-carboxyl-CoA + Acetyl-CoA (R13471, EC 2.3.1.16). Catalysed by acetyl-CoA acyltransferase: fadA.

Name of this pathway: Steroid degradation - Pistricoccus aurantiacus
KEGG pathway paur00984
Class: Metabolism > Xenobiotics biodegradation and metabolism
